Pyruvate metabolism - Gloeomargarita lithophora
KEGG pathway glt00620
Organism: Gloeomargarita lithophora (Prokaryotes > Bacteria > Cyanobacteriota > Gloeomargarita)
Derived from the reference map by orthology, which does not show that the pathway is active here.
Class: Metabolism > Carbohydrate metabolism

Pyruvate oxidation, pyruvate => acetyl-CoA (module M00307, complete in this genome)
1) Pyruvate + Thiamin diphosphate => 2-(alpha-Hydroxyethyl)thiamine diphosphate. Pyruvate + Thiamin diphosphate <=> 2-(alpha-Hydroxyethyl)thiamine diphosphate + CO2 (R00014, EC 1.2.4.1). Catalysed by pyruvate dehydrogenase E1 component subunit alpha: pdhA (GlitD10_1167); pyruvate dehydrogenase E1 component subunit beta: pdhB (GlitD10_1166).
2) 2-(alpha-Hydroxyethyl)thiamine diphosphate + Enzyme N6-(lipoyl)lysine <=> [Dihydrolipoyllysine-residue acetyltransferase] S-acetyldihydrolipoyllysine + Thiamin diphosphate (R03270, EC 1.2.4.1). Catalysed by pyruvate dehydrogenase E1 component subunit alpha: pdhA; pyruvate dehydrogenase E1 component subunit beta: pdhB.
3) [Dihydrolipoyllysine-residue acetyltransferase] S-acetyldihydrolipoyllysine <=> Acetyl-CoA + Enzyme N6-(dihydrolipoyl)lysine. Acetyl-CoA + Enzyme N6-(dihydrolipoyl)lysine <=> CoA + [Dihydrolipoyllysine-residue acetyltransferase] S-acetyldihydrolipoyllysine (R02569, EC 2.3.1.12). Catalysed by pyruvate dehydrogenase E2 component (dihydrolipoyllysine-residue acetyltransferase): aceF (GlitD10_2666).
* Alternative to steps 1-3: Pyruvate => Acetyl-CoA. Pyruvate + CoA + NAD+ <=> Acetyl-CoA + CO2 + NADH + H+ (R00209, EC 1.2.1.104). Catalysed by pyruvate dehydrogenase E1 component subunit alpha: pdhA; pyruvate dehydrogenase E1 component subunit beta: pdhB; dihydrolipoyl dehydrogenase: lpd (GlitD10_2229); pyruvate dehydrogenase E2 component (dihydrolipoyllysine-residue acetyltransferase): aceF.
4) Enzyme N6-(dihydrolipoyl)lysine <=> Enzyme N6-(lipoyl)lysine. Enzyme N6-(dihydrolipoyl)lysine + NAD+ <=> Enzyme N6-(lipoyl)lysine + NADH + H+ (R07618, EC 1.8.1.4). Catalysed by dihydrolipoyl dehydrogenase: lpd.

Further reactions
* Phosphoenolpyruvate => Oxaloacetate. Orthophosphate + Oxaloacetate <=> H2O + Phosphoenolpyruvate + CO2 (R00345, EC 4.1.1.31). Catalysed by phosphoenolpyruvate carboxylase: ppc (GlitD10_0734).
* Acetyl phosphate <=> Acetate. ATP + Acetate <=> ADP + Acetyl phosphate (R00315, EC 2.7.2.1). Catalysed by acetate kinase: ackA (GlitD10_0261).
* Phosphoenolpyruvate => Pyruvate. ATP + Pyruvate <=> ADP + Phosphoenolpyruvate (R00200, EC 2.7.1.40). Catalysed by pyruvate kinase: pyk (GlitD10_0282).
* Acetyl phosphate => Acetate. Acetyl phosphate + H2O <=> Acetate + Orthophosphate (R00317, EC 3.6.1.7). Catalysed by acylphosphatase: acyP (GlitD10_2382).
* Acetate <=> Acetyl adenylate. ATP + Acetate <=> Diphosphate + Acetyl adenylate (R00316, EC 6.2.1.1). Catalysed by acetyl-CoA synthetase: acs (GlitD10_0562).
* Acetyl adenylate <=> Acetyl-CoA. Acetyl adenylate + CoA <=> AMP + Acetyl-CoA (R00236, EC 6.2.1.1). Catalysed by acetyl-CoA synthetase: acs.
* (S)-Malate <=> Pyruvate. (S)-Malate + NAD+ <=> Pyruvate + CO2 + NADH + H+ (R00214, EC 1.1.1.38). Catalysed by malate dehydrogenase (oxaloacetate-decarboxylating): maeA (GlitD10_0361).
* Acetyl-CoA => Malonyl-CoA. ATP + Acetyl-CoA + HCO3- <=> ADP + Orthophosphate + Malonyl-CoA (R00742, EC 6.4.1.2). Catalysed by acetyl-CoA carboxylase, biotin carboxylase subunit: accC (GlitD10_2727); acetyl-CoA carboxylase carboxyl transferase subunit alpha: accA (GlitD10_1101); acetyl-CoA carboxylase carboxyl transferase subunit beta: accD (GlitD10_2792); acetyl-CoA carboxylase biotin carboxyl carrier protein: bccP (GlitD10_0116).
* Acetyl-CoA => alpha-Isopropylmalate. alpha-Isopropylmalate + CoA <=> Acetyl-CoA + 3-Methyl-2-oxobutanoic acid + H2O (R01213, EC 2.3.3.13). Catalysed by 2-isopropylmalate synthase: leuA-1 (GlitD10_0271), leuA-2 (GlitD10_1943).
* (R)-Lactate <=> Pyruvate. (R)-Lactate + NAD+ <=> Pyruvate + NADH + H+ (R00704, EC 1.1.1.28). Catalysed by D-lactate dehydrogenase: ldhA (GlitD10_2476).
* Phosphoenolpyruvate => Pyruvate. Nucleoside triphosphate + Pyruvate <=> NDP + Phosphoenolpyruvate (R02320, EC 2.7.1.40). Catalysed by pyruvate kinase: pyk.
* (S)-Malate <=> Fumarate. (S)-Malate <=> Fumarate + H2O (R01082, EC 4.2.1.2). Catalysed by fumarate hydratase, class II: fumC (GlitD10_2316).
* (S)-Lactate <=> Pyruvate. (S)-Lactate + NAD+ <=> Pyruvate + NADH + H+ (R00703, EC 1.1.1.27). Catalysed by L-lactate dehydrogenase: ldh (GlitD10_1672).
* (R)-S-Lactoylglutathione => (R)-Lactate. (R)-S-Lactoylglutathione + H2O <=> Glutathione + (R)-Lactate (R01736, EC 3.1.2.6). Catalysed by hydroxyacylglutathione hydrolase: gloB (GlitD10_0138).
* (R)-S-Lactoylglutathione <=> Methylglyoxal. (R)-S-Lactoylglutathione <=> Glutathione + Methylglyoxal (R02530, EC 4.4.1.5). Catalysed by lactoylglutathione lyase: gloA (GlitD10_0001).

Modules complete in this genome
* Pyruvate oxidation, pyruvate => acetyl-CoA (M00307)
